Biosynthesis of siderophore group nonribosomal peptides - Streptomyces bingchenggensis
KEGG pathway sbh01053
Organism: Streptomyces bingchenggensis (Prokaryotes > Bacteria > Actinomycetota > Streptomyces)
Projected from a reference pathway through KEGG orthologs, so not all of it need apply to this organism.
Class: Metabolism > Metabolism of terpenoids and polyketides

[Reactions]
  2,3-Dihydroxybenzoate => Enterochelin. 6 ATP + 3 2,3-Dihydroxybenzoate + 3 L-Serine <=> Enterochelin + 6 AMP + 6 Diphosphate (R07644, EC 6.3.2.14). Catalysed by L-serine---[L-seryl-carrier protein] ligase: SBI_09312.
